Proteasomal Pup-dependent pathway in Nesterenkonia natronophila

Class: Protein degradation. Proteins placed by automatic annotation (unreviewed entries).

Other members. Genes: pafA (D3250_10890, A0A3A4F0C8), pup (D3250_10895, A0A3A4F7V9)
